Pathway: RNA polymerase - Corynebacterium endometrii
KEGG pathway cee03020
Organism: Corynebacterium endometrii (Prokaryotes > Bacteria > Actinomycetota > Corynebacterium)
Genes are placed on KEGG's reference pathway by orthology. The organism may not use every step.
Class: Genetic Information Processing > Transcription

Genes:
  rpoB (CENDO_01830): DNA-directed RNA polymerase subunit beta [K03043; EC 2.7.7.6]
  rpoC (CENDO_01835): DNA-directed RNA polymerase subunit beta' [K03046; EC 2.7.7.6]
  rpoA (CENDO_02135): DNA-directed RNA polymerase subunit alpha [K03040; EC 2.7.7.6]
  rpoZ (CENDO_06140): DNA-directed RNA polymerase subunit omega [K03060; EC 2.7.7.6]
